Organism: Flavisolibacter tropicus. Proteins placed by automatic annotation (unreviewed entries).

Member: 3-hydroxyacyl-CoA dehydrogenase (EC 1.1.1.35). Genes: SY85_08515 (A0A172TU90)
  a (3S)-3-hydroxyacyl-CoA + NAD(+) = a 3-oxoacyl-CoA + NADH + H(+) [RHEA:22432]

Pathway: fatty acid beta-oxidation (lipid metabolism) in Flavisolibacter tropicus.
